Organism: Geospiza fortis. Proteins placed by automatic annotation (unreviewed entries).

Sub-pathway: S-adenosyl-L-methionine from L-methionine
Step 1 of 1: methionine adenosyltransferase (EC 2.5.1.6). Genes: MAT1A (A0A6I9HD27), LOC102038535 (A0A6I9ZAS9), LOC102038370 (A0A8N5F5J0)
  L-methionine + ATP + H2O = S-adenosyl-L-methionine + phosphate + diphosphate [RHEA:21080]

Not placed at a step:
Other members. Genes: MAT2B (A0A6I9HEB3)

Pathway: S-adenosyl-L-methionine biosynthesis (amino-acid biosynthesis) in Geospiza fortis.
